Wybutosine-tRNA(Phe) biosynthesis in Neogobius melanostomus

Class: tRNA modification. Proteins placed by automatic annotation (unreviewed entries).

Member: tRNA 4-demethylwyosine synthase (AdoMet-dependent) (EC 4.1.3.44). Genes: ENSNMLG00000011280.1 (A0A8C6TDV5)
  N(1)-methylguanosine(37) in tRNA(Phe) + pyruvate + S-adenosyl-L-methionine = 4-demethylwyosine(37) in tRNA(Phe) + 5'-deoxyadenosine + L-methionine + CO2 + H2O [RHEA:36347]
Member: tRNA(Phe) 7-[(3-amino-3-carboxypropyl)-4-demethylwyosine(37)-N(4)]-methyltransferase (EC 2.1.1.282). Genes: ENSNMLG00000007326.1 (A0A8C6SRM6)
  4-demethyl-7-[(3S)-3-amino-3-carboxypropyl]wyosine(37) in tRNA(Phe) + S-adenosyl-L-methionine = 7-[(3S)-3-amino-3-carboxypropyl]wyosine(37) in tRNA(Phe) + S-adenosyl-L-homocysteine + H(+) [RHEA:36635]
